A KEGG organism pathway
Organism: Neorhizobium galegae bv. officinalis bv. officinalis HAMBI 1141 (Prokaryotes > Bacteria > Alphaproteobacteria > Neorhizobium)
Projected from a reference pathway through KEGG orthologs, so not all of it need apply to this organism.

Reaction sequence 1
1) Uracil <=> 5,6-Dihydrouracil. 5,6-Dihydrouracil + NAD+ <=> Uracil + NADH + H+ (R00977, EC 1.3.1.1). Catalysed by dihydropyrimidine dehydrogenase (NAD+) subunit PreT: RG1141_CH26960; dihydropyrimidine dehydrogenase (NAD+) subunit PreA: RG1141_CH26970.
2) 5,6-Dihydrouracil <=> 3-Ureidopropionate. 5,6-Dihydrouracil + H2O <=> 3-Ureidopropionate (R02269, EC 3.5.2.2). Catalysed by dihydropyrimidinase: RG1141_CH27120.
3) 3-Ureidopropionate <=> beta-Alanine. 3-Ureidopropionate + H2O <=> beta-Alanine + CO2 + Ammonia (R00905, EC 3.5.1.6). Catalysed by beta-ureidopropionase / N-carbamoyl-L-amino-acid hydrolase: RG1141_CH27090, RG1141_PA06370.
4) New starting compound: Thymine => (R)-5,6-Dihydrothymine. (R)-5,6-Dihydrothymine + NAD+ <=> Thymine + NADH + H+ (R11026, EC 1.3.1.1). Catalysed by dihydropyrimidine dehydrogenase (NAD+) subunit PreT: RG1141_CH26960; dihydropyrimidine dehydrogenase (NAD+) subunit PreA: RG1141_CH26970.
5) (R)-5,6-Dihydrothymine => (R)-3-Ureidoisobutyrate. (R)-5,6-Dihydrothymine + H2O <=> (R)-3-Ureidoisobutyrate (R03055, EC 3.5.2.2). Catalysed by dihydropyrimidinase: RG1141_CH27120.
6) (R)-3-Ureidoisobutyrate => (R)-3-Amino-2-methylpropanoate. (R)-3-Ureidoisobutyrate + H2O <=> (R)-3-Amino-2-methylpropanoate + CO2 + Ammonia (R04666, EC 3.5.1.6). Catalysed by beta-ureidopropionase / N-carbamoyl-L-amino-acid hydrolase: RG1141_CH27090, RG1141_PA06370.

Further reactions
  Propenoyl-CoA <=> 3-Hydroxypropionyl-CoA. 3-Hydroxypropionyl-CoA <=> Propenoyl-CoA + H2O (R03045, EC 4.2.1.17). Catalysed by enoyl-CoA hydratase: RG1141_CH45230; 3-hydroxyacyl-CoA dehydrogenase / enoyl-CoA hydratase / 3-hydroxybutyryl-CoA epimerase: RG1141_PA05190.
  3-Oxopropanoate => Acetyl-CoA. 3-Oxopropanoate + CoA + NAD+ <=> Acetyl-CoA + CO2 + NADH + H+ (R00705, EC 1.2.1.18, 1.2.1.27). Catalysed by malonate-semialdehyde dehydrogenase (acetylating) / methylmalonate-semialdehyde dehydrogenase: RG1141_CH03200.
  3-Oxopropanoate => Acetyl-CoA. 3-Oxopropanoate + CoA + NADP+ <=> Acetyl-CoA + CO2 + NADPH + H+ (R00706, EC 1.2.1.18). Catalysed by malonate-semialdehyde dehydrogenase (acetylating) / methylmalonate-semialdehyde dehydrogenase: RG1141_CH03200.
  3-Oxopropanoate <=> beta-Alanine. L-Alanine + 3-Oxopropanoate <=> Pyruvate + beta-Alanine (R00907, EC 2.6.1.18). Catalysed by beta-alanine--pyruvate transaminase: RG1141_CH25930.
  beta-Alanine <=> 3-Oxopropanoate. beta-Alanine + 2-Oxoglutarate <=> 3-Oxopropanoate + L-Glutamate (R00908, EC 2.6.1.19). Catalysed by 4-aminobutyrate aminotransferase: RG1141_PA08080; 4-aminobutyrate aminotransferase / (S)-3-amino-2-methylpropionate transaminase / 5-aminovalerate transaminase: RG1141_PB00340.
  beta-Alanine => Pantothenate. ATP + (R)-Pantoate + beta-Alanine <=> AMP + Diphosphate + Pantothenate (R02473, EC 6.3.2.1). Catalysed by pantoate--beta-alanine ligase: RG1141_PA09710.
  Malonyl-CoA => Acetyl-CoA. Malonyl-CoA <=> Acetyl-CoA + CO2 (R00233, EC 4.1.1.9). Catalysed by malonyl-CoA decarboxylase: RG1141_PA00210.
  3-Aminopropanal => beta-Alanine. 3-Aminopropanal + NAD+ + H2O <=> beta-Alanine + NADH + H+ (R00904, EC 1.2.1.3). Catalysed by aldehyde dehydrogenase (NAD+): RG1141_PA09500, RG1141_CH27990.
  4-Aminobutyraldehyde => 4-Aminobutanoate. 4-Aminobutyraldehyde + NAD+ + H2O <=> 4-Aminobutanoate + NADH + H+ (R02549, EC 1.2.1.3). Catalysed by aldehyde dehydrogenase (NAD+): RG1141_PA09500, RG1141_CH27990.

Name of this pathway: beta-Alanine metabolism - Neorhizobium galegae bv. officinalis bv. officinalis HAMBI 1141
KEGG pathway ngl00410
Class: Metabolism > Metabolism of other amino acids

Modules complete in this genome
  Pyrimidine degradation, uracil => beta-alanine, thymine => 3-aminoisobutanoate (M00046)
